Cell cycle - Caulobacter - Dinoroseobacter shibae
KEGG pathway dsh04112
Organism: Dinoroseobacter shibae (Prokaryotes > Bacteria > Alphaproteobacteria > Dinoroseobacter)
The steps and any description are KEGG's general ones. This genome's genes are matched to them by orthology.
Class: Cellular Processes > Cell growth and death

Cell cycle progression of Caulobacter crescentus is implemented by an elaborate transcriptional regulatory network. During the life cycle, Caulobacter divides asymmetrically producing two distinct cell types with specialized development programs. The sessile stalked cell immediately initiates a new round of division cycle, whereas the motile swarmer cell remains in the G1 phase for a defined interval before differentiating into the stalked cell and entering into the S phase. The division process is centered around three master regulator proteins, DnaA, GcrA, and CtrA. DnaA and GcrA together drive the synthesis of proteins needed to complete DNA replication. CtrA controls the transcription of a diverse group of genes, which are required for essential morphological, metabolic, and cell cycle events.

## Interactions and regulation (reference wiring, genes placed by orthology)
Key: -> activation, -| inhibition, => induced expression, =| repressed expression, --- binding, -+- dissociation, ..> indirect effect, -/- lost interaction, ... state change.
dnaA => Dshi_2616 [gcrA]; dnaB
Dshi_2616 [gcrA] => ctrA
Dshi_2616 [gcrA] =| dnaB
ctrA => Dshi_2418 [ftsQ]; ftsZ; ftsA; Dshi_2424 [ftsW]; murG; dam; Dshi_2820 [pleD]
Dshi_1644 [cckA]/Dshi_1893 [cckA] -> Dshi_1470 [chpT] (phosphorylation)
Dshi_1470 [chpT] -> ctrA (phosphorylation)
lon -| dam
the complex of clpP + clpX -| ctrA

## Genes
lon (Dshi_1777): ATP-dependent protease La [K01338; EC 3.4.21.53]
clpP (Dshi_1388): endopeptidase Clp [K01358; EC 3.4.21.92]
dnaA (Dshi_3373): chromosomal replication initiation protein [K02313]
dnaB (Dshi_2373): replicative DNA helicase [K02314; EC 5.6.2.3]
Dshi_2820: response regulator [K02488; EC 2.7.7.65]
murG (Dshi_2423): UDP-N-acetylglucosamine--N-acetylmuramyl-(pentapeptide) pyrophosphoryl-undecaprenol N-acetylglucosamine transferase [K02563; EC 2.4.1.227]
ftsZ (Dshi_2416): cell division protein [K03531]
clpX (Dshi_1387): ATP-dependent Clp protease [K03544]
Dshi_2424: putative cell division protein ftsW [K03588; EC 2.4.99.28]
Dshi_2418: putative cell division protein FtsQ [K03589]
ftsA (Dshi_2417): cell division protein [K03590]
Dshi_1347: aspartyl protease family protein [K06985]
ecfE (Dshi_1498): putative membrane-associated zinc metalloprotease [K11749; EC 3.4.24.-]
dam (Dshi_0024): adenine-specific methyltransferase [K13581; EC 2.1.1.72]
Dshi_2616: GcrA cell cycle regulator [K13583]
ctrA (Dshi_1508): cell cycle transcriptional regulator ctrA [K13584]
Dshi_1644: histidine kinase [K13587; EC 2.7.13.3]
Dshi_1893: LOV-regulator, Blue-light sensing [K13587; EC 2.7.13.3]
Dshi_1470: conserved hypothetical protein [K13588]
